MapMan bin: RNA processing > RNA modification > tRNA methylation > TRM8-TRM82 tRNA guanosine-methyltransferase complex > component TRM8
Species: Brassica oleracea
Database: MapMan bin assignment (PLAZA 5.0)
Identifier: 16.5.7.3.1
Parent bin: RNA processing > RNA modification > tRNA methylation > TRM8-TRM82 tRNA guanosine-methyltransferase complex

Genes assigned to this bin (2):
- BolC9t53628H
- BolC7t44822H
